Secondary bile acid biosynthesis - Nocardioides jishulii
KEGG pathway noi00121
Organism: Nocardioides jishulii (Prokaryotes > Bacteria > Actinomycetota > Nocardioides)
Derived from the reference map by orthology, which does not show that the pathway is active here.
Only part of this genome's gene assignments is listed here.
Class: Metabolism > Lipid metabolism

Genes
FCL41_09945: choloylglycine hydrolase family protein [K01442; EC 3.5.1.24]
